Pathway: Pantothenate and CoA biosynthesis - Thermodesulfobacterium sp. TA1
KEGG pathway thet00770
Organism: Thermodesulfobacterium sp. TA1 (Prokaryotes > Bacteria > Thermodesulfobacteriota > Thermodesulfobacterium)
Derived from the reference map by orthology, which does not show that the pathway is active here.
Class: Metabolism > Metabolism of cofactors and vitamins

Pantothenate biosynthesis, valine/L-aspartate => pantothenate (module M00119, complete in this genome):
Step 1: L-Valine <=> 3-Methyl-2-oxobutanoic acid. L-Valine + 2-Oxoglutarate <=> 3-Methyl-2-oxobutanoic acid + L-Glutamate (R01214, EC 2.6.1.42). Catalysed by branched-chain amino acid aminotransferase: F1847_05670.
Step 2: 3-Methyl-2-oxobutanoic acid => 2-Dehydropantoate. 5,10-Methylenetetrahydrofolate + 3-Methyl-2-oxobutanoic acid + H2O <=> Tetrahydrofolate + 2-Dehydropantoate (R01226, EC 2.1.2.11). Catalysed by 3-methyl-2-oxobutanoate hydroxymethyltransferase: panB (F1847_00925).
Step 3: 2-Dehydropantoate <=> (R)-Pantoate. (R)-Pantoate + NADP+ <=> 2-Dehydropantoate + NADPH + H+ (R02472, EC 1.1.1.169). Catalysed by 2-dehydropantoate 2-reductase: F1847_04890.
Step 4: New starting compound: L-Aspartate => beta-Alanine. L-Aspartate <=> beta-Alanine + CO2 (R00489, EC 4.1.1.11). Catalysed by aspartate 1-decarboxylase: F1847_06970.
Step 5: (R)-Pantoate + beta-Alanine => Pantothenate. ATP + (R)-Pantoate + beta-Alanine <=> AMP + Diphosphate + Pantothenate (R02473, EC 6.3.2.1). Catalysed by pantoate--beta-alanine ligase: F1847_06975.

Coenzyme A biosynthesis, pantothenate => CoA (module M00120, complete in this genome):
Step 1: Pantothenate => D-4'-Phosphopantothenate. ATP + Pantothenate <=> ADP + D-4'-Phosphopantothenate (R03018, EC 2.7.1.33). Catalysed by type III pantothenate kinase: F1847_04650.
Step 2: D-4'-Phosphopantothenate => (R)-4'-Phosphopantothenoyl-L-cysteine. CTP + D-4'-Phosphopantothenate + L-Cysteine <=> CMP + Diphosphate + (R)-4'-Phosphopantothenoyl-L-cysteine (R04231, EC 6.3.2.5). Catalysed by phosphopantothenoylcysteine decarboxylase / phosphopantothenate---cysteine ligase: coaBC (F1847_00485).
Step 3: (R)-4'-Phosphopantothenoyl-L-cysteine => Pantetheine 4'-phosphate. (R)-4'-Phosphopantothenoyl-L-cysteine <=> Pantetheine 4'-phosphate + CO2 (R03269, EC 4.1.1.36). Catalysed by phosphopantothenoylcysteine decarboxylase / phosphopantothenate---cysteine ligase: coaBC.
Step 4: Pantetheine 4'-phosphate <=> Dephospho-CoA. ATP + Pantetheine 4'-phosphate <=> Diphosphate + Dephospho-CoA (R03035, EC 2.7.7.3). Catalysed by pantetheine-phosphate adenylyltransferase: coaD (F1847_05785).
Step 5: Dephospho-CoA => CoA. ATP + Dephospho-CoA <=> ADP + CoA (R00130, EC 2.7.1.24). Catalysed by dephospho-CoA kinase: F1847_01030.

Further reactions:
- Pantetheine 4'-phosphate <=> Dephospho-CoA. Dephospho-CoA + H2O <=> Pantetheine 4'-phosphate + AMP (R03036, EC 3.6.1.9). Catalysed by nucleoside triphosphate diphosphatase: mazG (F1847_06060).
- CoA + Apo-[acyl-carrier protein] => Acyl-carrier protein + Adenosine 3',5'-bisphosphate. CoA + Apo-[acyl-carrier protein] <=> Adenosine 3',5'-bisphosphate + Acyl-carrier protein (R01625, EC 2.7.8.7). Catalysed by holo-[acyl-carrier protein] synthase: F1847_06540.
- Pyruvate => (S)-2-Acetolactate. (S)-2-Acetolactate + CO2 <=> 2 Pyruvate (R00226, EC 2.2.1.6). Catalysed by acetolactate synthase I/II/III large subunit: ilvB (F1847_01245), F1847_08935; acetolactate synthase I/III small subunit: ilvN (F1847_01240).
- (S)-2-Acetolactate => (R)-2,3-Dihydroxy-3-methylbutanoate. (R)-2,3-Dihydroxy-3-methylbutanoate + NADP+ <=> (S)-2-Acetolactate + NADPH + H+ (R04439, EC 1.1.1.86). Catalysed by ketol-acid reductoisomerase: ilvC (F1847_07225).
- (R)-2,3-Dihydroxy-3-methylbutanoate => 3-Methyl-2-oxobutanoic acid. (R)-2,3-Dihydroxy-3-methylbutanoate <=> 3-Methyl-2-oxobutanoic acid + H2O (R04441, EC 4.2.1.9). Catalysed by dihydroxy-acid dehydratase: ilvD (F1847_01835).
- Pantetheine => Pantetheine 4'-phosphate. ATP + Pantetheine <=> ADP + Pantetheine 4'-phosphate (R02971, EC 2.7.1.33). Catalysed by type III pantothenate kinase: F1847_04650.
- N-((R)-Pantothenoyl)-L-cysteine => (R)-4'-Phosphopantothenoyl-L-cysteine. ATP + N-((R)-Pantothenoyl)-L-cysteine <=> ADP + (R)-4'-Phosphopantothenoyl-L-cysteine (R04391, EC 2.7.1.33). Catalysed by type III pantothenate kinase: F1847_04650.

Modules complete in this genome:
- Valine/isoleucine biosynthesis, pyruvate => valine / 2-oxobutanoate => isoleucine (M00019)
- Pantothenate biosynthesis, valine/L-aspartate => pantothenate (M00119)
- Coenzyme A biosynthesis, pantothenate => CoA (M00120)
